Cytoskeleton organisation > nuclear dynamics > nuclear movement > myosin-SUN-WIP adaptor (WIT)
Cucumis sativus, MapMan bin assignment (MapMan store resource 536)

Identifier: 20.4.2.2
Parent bin: Cytoskeleton organisation > nuclear dynamics > nuclear movement

Genes assigned to this bin (2):
- csav3_4g009900
- csav3_5g018810
